# Carubv10023657m.g targets

Organism: Capsella rubella
Source: PlantRegMap
Method: promoter motif matches that lie in conserved elements or pass the FunTFBS conservation filter

Targets with a functional binding site (FunTFBS) (56):
Carubv10020033m.g, Carubv10015312m.g, Carubv10000855m.g, Carubv10027349m.g, Carubv10017894m.g, Carubv10014555m.g, Carubv10012390m.g, Carubv10021938m.g, Carubv10020686m.g, Carubv10019468m.g, Carubv10022927m.g, Carubv10027231m.g, Carubv10019758m.g, Carubv10018655m.g, Carubv10009109m.g, Carubv10025879m.g, Carubv10023089m.g, Carubv10026938m.g, Carubv10017092m.g, Carubv10002396m.g, Carubv10018998m.g, Carubv10005729m.g, Carubv10015488m.g, Carubv10005599m.g, Carubv10026262m.g,
Carubv10024864m.g, Carubv10008123m.g, Carubv10002548m.g, Carubv10013176m.g, Carubv10002109m.g, Carubv10017952m.g, Carubv10017142m.g, Carubv10013288m.g, Carubv10007894m.g, Carubv10019141m.g, Carubv10009270m.g, Carubv10023147m.g, Carubv10025872m.g, Carubv10023837m.g, Carubv10011401m.g, Carubv10013449m.g, Carubv10005138m.g, Carubv10000530m.g, Carubv10021202m.g, Carubv10017239m.g, Carubv10003984m.g, Carubv10008286m.g, Carubv10004929m.g, Carubv10000021m.g, Carubv10015571m.g,
Carubv10007541m.g, Carubv10022570m.g, Carubv10000446m.g, Carubv10004467m.g, Carubv10023464m.g, Carubv10010083m.g

Targets with a motif in a conserved element (71):
Carubv10005806m.g Carubv10003659m.g Carubv10021588m.g Carubv10013776m.g Carubv10005381m.g Carubv10024617m.g Carubv10004000m.g Carubv10013548m.g Carubv10002602m.g Carubv10020094m.g Carubv10006793m.g Carubv10012100m.g Carubv10016611m.g Carubv10020982m.g Carubv10009703m.g Carubv10025643m.g Carubv10024813m.g Carubv10004443m.g Carubv10005139m.g Carubv10027753m.g Carubv10007468m.g Carubv10014716m.g Carubv10021462m.g Carubv10016401m.g Carubv10013929m.g
Carubv10013151m.g Carubv10025534m.g Carubv10028241m.g Carubv10014933m.g Carubv10005816m.g Carubv10024920m.g Carubv10012856m.g Carubv10008712m.g Carubv10026499m.g Carubv10004112m.g Carubv10028215m.g Carubv10027639m.g Carubv10003395m.g Carubv10020515m.g Carubv10027577m.g Carubv10024727m.g Carubv10008471m.g Carubv10018154m.g Carubv10013240m.g Carubv10001045m.g Carubv10014859m.g Carubv10022399m.g Carubv10001588m.g Carubv10005339m.g Carubv10007287m.g
Carubv10025048m.g Carubv10008205m.g Carubv10008283m.g Carubv10014929m.g Carubv10000158m.g Carubv10008982m.g Carubv10023635m.g Carubv10021788m.g Carubv10009523m.g Carubv10009419m.g Carubv10017432m.g Carubv10024002m.g Carubv10024829m.g Carubv10018112m.g Carubv10001609m.g Carubv10009612m.g Carubv10015875m.g Carubv10009909m.g Carubv10021026m.g Carubv10026370m.g Carubv10023471m.g
